A KEGG organism pathway
Organism: Paenibacillus riograndensis (Prokaryotes > Bacteria > Bacilli > Paenibacillus)
The steps and any description are KEGG's general ones. This genome's genes are matched to them by orthology.

## Reactions
* L-Selenocysteine => L-Alanine + Hydrogen selenide. L-Selenocysteine + Reduced acceptor <=> Hydrogen selenide + L-Alanine + Acceptor (R03599, EC 4.4.1.16). Catalysed by cysteine desulfurase / selenocysteine lyase: csd (PRIO_2180).
* L-Seryl-tRNA(Sec) + Selenophosphoric acid => L-Selenocysteinyl-tRNA(Sec). L-Seryl-tRNA(Sec) + Selenophosphoric acid <=> L-Selenocysteinyl-tRNA(Sec) + Orthophosphate (R08219, EC 2.9.1.1). Catalysed by L-seryl-tRNA(Ser) seleniumtransferase: PRIO_5965.
* Selenate => Adenylyl selenate. ATP + Selenate <=> Diphosphate + Adenylyl selenate (R04929, EC 2.7.7.4). Catalysed by sulfate adenylyltransferase: sat (PRIO_6083).
* L-Selenocysteine => L-Selenocystathionine. O-Phosphorylhomoserine + L-Selenocysteine <=> L-Selenocystathionine + Orthophosphate (R04944, EC 2.5.1.48). Catalysed by cystathionine gamma-synthase: mccB (PRIO_2110).
* L-Selenocystathionine => Selenohomocysteine. L-Selenocystathionine + H2O <=> Selenohomocysteine + Ammonia + Pyruvate (R04941, EC 4.4.1.13). Catalysed by cysteine-S-conjugate beta-lyase: patB (PRIO_2454).
* Selenohomocysteine => L-Selenomethionine. Selenohomocysteine + 5-Methyltetrahydropteroyltri-L-glutamate <=> L-Selenomethionine + Tetrahydropteroyltri-L-glutamate (R09365, EC 2.1.1.13, 2.1.1.14). Catalysed by 5-methyltetrahydrofolate--homocysteine methyltransferase: PRIO_3835; 5-methyltetrahydropteroyltriglutamate--homocysteine methyltransferase: metE (PRIO_4746); methionine synthase / methylenetetrahydrofolate reductase (NADH): yitJ (PRIO_2929).
* L-Selenomethionine => Methaneselenol. L-Selenomethionine + H2O <=> Methaneselenol + Ammonia + 2-Oxobutanoate (R04770, EC 4.4.1.11). Catalysed by methionine-gamma-lyase: mdeA (PRIO_4194).
* L-Selenomethionine => Selenomethionyl-tRNA(Met). ATP + L-Selenomethionine + tRNA(Met) <=> AMP + Diphosphate + Selenomethionyl-tRNA(Met) (R04773, EC 6.1.1.10). Catalysed by methionyl-tRNA synthetase: metG (PRIO_4705).
* L-Selenocysteine => L-Selenocystathionine. O-Succinyl-L-homoserine + L-Selenocysteine <=> L-Selenocystathionine + Succinate (R04946, EC 2.5.1.48). Catalysed by cystathionine gamma-synthase: mccB.
* Selenite => Hydrogen selenide. Hydrogen selenide + 3 NADP+ + 3 H2O <=> Selenite + 3 NADPH + 5 H+ (R03596, EC 1.8.1.9). Catalysed by thioredoxin reductase (NADPH): trxB1 (PRIO_0169), PRIO_0697, trxB3 (PRIO_5938).
* Methylselenic acid => Methaneselenol. 2 NADPH + 2 H+ + Methylselenic acid <=> 2 NADP+ + 2 H2O + Methaneselenol (R09372, EC 1.8.1.9). Catalysed by thioredoxin reductase (NADPH): trxB1, PRIO_0697, trxB3.

Name of this pathway: Selenocompound metabolism - Paenibacillus riograndensis
KEGG pathway pri00450
Class: Metabolism > Metabolism of other amino acids
